A KEGG organism pathway
Organism: Actinobacillus suis ATCC 33415 (Prokaryotes > Bacteria > other Gammaproteobacteria > Actinobacillus)
Genes are placed on KEGG's reference pathway by orthology. The organism may not use every step.

Reactions:
  Cyclohexane-1-carboxylate => trans-4-Hydroxycyclohexanecarboxylate. Cyclohexane-1-carboxylate + 2 Reduced ferredoxin + Oxygen + 2 H+ <=> trans-4-Hydroxycyclohexanecarboxylate + 2 Oxidized ferredoxin + H2O (R13327, EC 1.14.15.40). Catalysed by ferredoxin, 2Fe-2S: ASU1_02020.
  3-Oxoadipyl-CoA => Succinyl-CoA + Acetyl-CoA. Succinyl-CoA + Acetyl-CoA <=> CoA + 3-Oxoadipyl-CoA (R00829, EC 2.3.1.16). Catalysed by acetyl-CoA acyltransferase: ASU1_05315.
  3-Hydroxypimeloyl-CoA => 3-Oxopimeloyl-CoA. 3-Hydroxypimeloyl-CoA + NAD+ <=> 3-Oxopimeloyl-CoA + NADH + H+ (R05305, EC 1.1.1.35). Catalysed by 3-hydroxyacyl-CoA dehydrogenase / enoyl-CoA hydratase / 3-hydroxybutyryl-CoA epimerase: ASU1_05320.
  3-Oxopimeloyl-CoA => Glutaryl-CoA. 3-Oxopimeloyl-CoA + CoA <=> Glutaryl-CoA + Acetyl-CoA (R05586, EC 2.3.1.16). Catalysed by acetyl-CoA acyltransferase: ASU1_05315.
  Crotonoyl-CoA => (S)-3-Hydroxybutanoyl-CoA. (S)-3-Hydroxybutanoyl-CoA <=> Crotonoyl-CoA + H2O (R03026, EC 4.2.1.17). Catalysed by 3-hydroxyacyl-CoA dehydrogenase / enoyl-CoA hydratase / 3-hydroxybutyryl-CoA epimerase: ASU1_05320.
  Acetoacetyl-CoA => Acetyl-CoA. 2 Acetyl-CoA <=> CoA + Acetoacetyl-CoA (R00238, EC 2.3.1.16). Catalysed by acetyl-CoA acyltransferase: ASU1_05315.
  Glutaconyl-1-CoA => Crotonoyl-CoA. Glutaconyl-1-CoA <=> Crotonoyl-CoA + CO2 (R03028, EC 1.3.8.6, 7.2.4.5). Catalysed by carboxybiotin decarboxylase: ASU1_10910.

The pathway described above: Benzoate degradation - Actinobacillus suis ATCC 33415
KEGG pathway ass00362
Class: Metabolism > Xenobiotics biodegradation and metabolism
